DTDP-L-rhamnose biosynthesis in Salinimicrobium sediminis

Class: Carbohydrate biosynthesis. Proteins placed by automatic annotation (unreviewed entries).

Member: dTDP-4-dehydrorhamnose 3,5-epimerase (EC 5.1.3.13). Genes: SAMN06296241_0958 (A0A285X3W0)
  dTDP-4-dehydro-6-deoxy-alpha-D-glucose = dTDP-4-dehydro-beta-L-rhamnose [RHEA:16969]
Member: dTDP-4-dehydrorhamnose reductase (EC 1.1.1.133). Genes: SAMN06296241_0959 (A0A285X293)
  dTDP-beta-L-rhamnose + NADP(+) = dTDP-4-dehydro-beta-L-rhamnose + NADPH + H(+) [RHEA:21796]
Other members. Genes: SAMN06296241_2749 (A0A285X823)
